One subsystem of 16bestgem Ascophyllum nodosum MALE, a genome-scale metabolic model of Ascophyllum nodosum: 3 reactions and 6 genes.

1. Trimethylaminoacetate:L-homosysteine S-methyltransferase
   L-homocysteine + glycine betaine → L-methionine + N,N-dimethylglycine  (cytosol)
   Genes: A_nodosum_M_contig58_37_1

2. 5,10-Methylenetetrahydrofolate:glycine hydroxymethyltransferase
   L-serine + a tetrahydrofolate ⇌ glycine + a 5,10-methylenetetrahydrofolate + H2O  (cytosol)
   Genes: (A_nodosum_M_contig743_7_1) or (A_nodosum_M_contig96_67_3) or (A_nodosum_M_contig2160_7_5) or (A_nodosum_M_contig6399_2_1)

3. RXN-22741
   sarcosine + a tetrahydrofolate + an oxidized electron-transfer flavoprotein + H+ → glycine + a 5,10-methylenetetrahydrofolate + a reduced electron-transfer flavoprotein  (cytosol)
   Genes: A_nodosum_M_contig1231_10_1

Genes: A_nodosum_M_contig58_37_1, A_nodosum_M_contig743_7_1, A_nodosum_M_contig96_67_3, A_nodosum_M_contig2160_7_5, A_nodosum_M_contig6399_2_1, A_nodosum_M_contig1231_10_1

Subsystem: glycine betaine degradation II (mammalian)